Organism: Xylanibacter ruminicola 23. Proteins placed by automatic annotation (unreviewed entries).

Other members. Genes: lspA (PRU_1067, D5ERZ2)

Pathway: lipoprotein biosynthesis (signal peptide cleavage) (protein modification) in Xylanibacter ruminicola 23.
